AGORA2 Eggerthella lenta 326I6NA: Glycine, serine, alanine, and threonine metabolism
Organism: Eggerthella lenta 326I6NA
14 reactions and 36 genes.

- 3,4-Dihydroxypyridine + O-Acetyl-L-serine <=> 3-(3,4-Dihydroxypyridin-1-yl)-L-alanine + Acetate + 2 H+ in the cytosol. O3-Acetyl-L-serine acetate-lyase (adding 3,4-dihydroxypyridin-1-yl), encoded by Eggerthella_lenta_326I6NA.CDS.3058_CDS or Eggerthella_lenta_326I6NA.CDS.2431 or Eggerthella_lenta_326I6NA.CDS.2431_CDS or Eggerthella_lenta_326I6NA.CDS.3058.
- L-aspartate + ATP => 4-Phospho-L-aspartate + ADP in the cytosol. aspartate kinase, irreversible, encoded by (Eggerthella_lenta_326I6NA.CDS.1038 or Eggerthella_lenta_326I6NA.CDS.1038_CDS) or (Eggerthella_lenta_326I6NA.CDS.2222 or Eggerthella_lenta_326I6NA.CDS.2222_CDS).
- L-Aspartate 4-semialdehyde + NADP+ + phosphate <=> 4-Phospho-L-aspartate + H+ + NADPH in the cytosol. aspartate-semialdehyde dehydrogenase (EC 1.2.1.11), encoded by (Eggerthella_lenta_326I6NA.CDS.1036 or Eggerthella_lenta_326I6NA.CDS.1036_CDS) or (Eggerthella_lenta_326I6NA.CDS.1036 or Eggerthella_lenta_326I6NA.CDS.1036_CDS). MetaNetX MNXR832.
- Choline + NAD+ => betaine aldehyde + H+ + NADH in the cytosol. choline dehydrogenase (EC 1.1.1.-, 1.1.1.1), encoded by Eggerthella_lenta_326I6NA.CDS.339 or Eggerthella_lenta_326I6NA.CDS.339_CDS. Rhea 33054; KEGG R08557; MetaNetX MNXR96697.
- S-Aminomethyldihydrolipoylprotein + 5,6,7,8-Tetrahydrofolate => Dihydrolipolprotein + 5,10-Methylenetetrahydrofolate + Ammonium in the cytosol. glycine cleavage complex (EC 2.1.2.10), encoded by Eggerthella_lenta_326I6NA.CDS.2617 or Eggerthella_lenta_326I6NA.CDS.2617_CDS. MetaNetX MNXR82977.
- L-serine + 5,6,7,8-Tetrahydrofolate <=> Glycine + H2O + 5,10-Methylenetetrahydrofolate in the cytosol. Glycine Hydroxymethyltransferase, Reversible (EC 2.1.2.1), encoded by Eggerthella_lenta_326I6NA.CDS.3339 or Eggerthella_lenta_326I6NA.CDS.3339_CDS. Rhea 15484; KEGG R00945; MetaNetX MNXR100142.
- L-threonine <=> Acetaldehyde + Glycine in the cytosol. Threonine Aldolase (EC 4.1.2.5), encoded by Eggerthella_lenta_326I6NA.CDS.925 or Eggerthella_lenta_326I6NA.CDS.925_CDS. MetaNetX MNXR5055.
- L-homoserine + NAD+ <=> L-Aspartate 4-semialdehyde + H+ + NADH in the cytosol. homoserine dehydrogenase (NADH) (EC 1.1.1.3), encoded by (Eggerthella_lenta_326I6NA.CDS.1266_CDS or Eggerthella_lenta_326I6NA.CDS.1266) or (Eggerthella_lenta_326I6NA.CDS.1266_CDS or Eggerthella_lenta_326I6NA.CDS.1266). MetaNetX MNXR3044.
- L-homoserine + NADP+ <=> L-Aspartate 4-semialdehyde + H+ + NADPH in the cytosol. homoserine dehydrogenase (NADPH) (EC 1.1.1.3), encoded by (Eggerthella_lenta_326I6NA.CDS.1266 or Eggerthella_lenta_326I6NA.CDS.1266_CDS) or (Eggerthella_lenta_326I6NA.CDS.1266 or Eggerthella_lenta_326I6NA.CDS.1266_CDS). MetaNetX MNXR3045.
- ATP + L-homoserine => ADP + H+ + O-phosphonato-L-homoserine(2-) in the cytosol. homoserine kinase (EC 2.7.1.39), encoded by Eggerthella_lenta_326I6NA.CDS.155 or Eggerthella_lenta_326I6NA.CDS.155_CDS. Rhea 13988; KEGG R01771; MetaNetX MNXR100737.
- H2O + O-phosphonato-L-homoserine(2-) => phosphate + L-threonine in the cytosol. Threonine Synthase (EC 4.2.3.1), encoded by Eggerthella_lenta_326I6NA.CDS.2871_CDS or Eggerthella_lenta_326I6NA.CDS.2871. KEGG R01466; MetaNetX MNXR104846.
- 3-Phospho-D-glycerate + NAD+ <=> 3-phosphonatooxypyruvate(3-) + H+ + NADH in the cytosol. 3-Phospho-D-glycerateNAD+ 2-oxidoreductase (EC 1.1.1.95), encoded by Eggerthella_lenta_326I6NA.CDS.1043_CDS or Eggerthella_lenta_326I6NA.CDS.730_CDS or Eggerthella_lenta_326I6NA.CDS.445_CDS or Eggerthella_lenta_326I6NA.CDS.2800 or Eggerthella_lenta_326I6NA.CDS.730 or Eggerthella_lenta_326I6NA.CDS.445 or Eggerthella_lenta_326I6NA.CDS.1043 or Eggerthella_lenta_326I6NA.CDS.2800_CDS. MetaNetX MNXR4184.
- 3-phosphonatooxypyruvate(3-) + L-glutamate => 2-Oxoglutarate + O-Phospho-L-serine in the cytosol. Phosphoserine Transaminase (EC 2.6.1.52), encoded by Eggerthella_lenta_326I6NA.CDS.25_CDS or Eggerthella_lenta_326I6NA.CDS.25. Rhea 14332; KEGG R04173; MetaNetX MNXR103225.
- H2O + O-Phospho-L-serine => phosphate + L-serine in the cytosol. Phosphoserine Phosphatase (L-Serine) (EC 3.1.3.3), encoded by Eggerthella_lenta_326I6NA.CDS.155 or Eggerthella_lenta_326I6NA.CDS.2052_CDS or Eggerthella_lenta_326I6NA.CDS.2052 or Eggerthella_lenta_326I6NA.CDS.155_CDS. Rhea 21211; KEGG R00582; MetaNetX MNXR103260.